Organism: Helianthus annuus
Source: MapMan bin assignment (PLAZA 5.0)

Genes assigned to this bin (3):
- HanXRQChr01g0001631
- HanXRQChr03g0072591
- HanXRQChr06g0167981

MapMan bin: Protein biosynthesis > organelle machinery > translation termination > peptide chain release factor (PrfA)
Identifier: 17.7.5.1
Parent bin: Protein biosynthesis > organelle machinery > translation termination
